Organism: Citrus clementina
Source: MapMan bin assignment (PLAZA 5.0)

Subgroup 1 (2):
LOC18050455, LOC18055413

Subgroup 2 (2):
LOC18050100, LOC18051413

MapMan bin: Protein biosynthesis > translation initiation > Pre-Initiation Complex (PIC) module > eIF1 PIC assembly factor activity
Identifier: 17.4.1.1
Parent bin: Protein biosynthesis > translation initiation > Pre-Initiation Complex (PIC) module
Child terms with annotated genes: Protein biosynthesis > translation initiation > Pre-Initiation Complex (PIC) module > eIF1 PIC assembly factor activity > assembly factor (eIF1) (2); Protein biosynthesis > translation initiation > Pre-Initiation Complex (PIC) module > eIF1 PIC assembly factor activity > assembly factor (eIF1A) (2)
